One subsystem of EMBL GEMs Kocuria polaris CMS 76or, a genome-scale metabolic model of Kocuria polaris CMS 76or: 5 reactions and 1 gene.
The model file names no subsystems; reactions are grouped by the subsystem or pathway that their identifiers have in BiGG, VMH, KEGG or MetaCyc, so a group may be only a fragment of its pathway.

reaction | equation | compartment | EC | gene rule | PMID
FMN dependent monooxygenase  ethanesulfonate | O2 + Ethanesulfonate + Flavin mononucleotide reduced → Acetaldehyde + FMN + H+ + H2O + Sulfite | cytosol | - | WP_017833864.1 | -
FmnRD dependent monooxygenase  methanesulfonate | Methanesulfonate + O2 + Flavin mononucleotide reduced → Formaldehyde + FMN + H+ + H2O + Sulfite | cytosol | - | WP_017833864.1 | -
FMN dependent monooxygenase  butanesulfonate | O2 + Butanesulfonate + Flavin mononucleotide reduced → Butanal + FMN + H+ + H2O + Sulfite | cytosol | - | WP_017833864.1 | -
FMN dependent monooxygenase  sulfoacetate | O2 + Flavin mononucleotide reduced + Sulfoacetate → FMN + Glyoxylate + H+ + H2O + Sulfite | cytosol | - | WP_017833864.1 | -
FMN dependent monooxygenase  isethionate | O2 + Flavin mononucleotide reduced + Isethionate → FMN + Glycolaldehyde + H+ + H2O + Sulfite | cytosol | - | WP_017833864.1 | -

Subsystem: Phosphate and sulfur